Fructose and mannose metabolism in Bacteroides caecimuris I48
Subsystem of AGORA2 Bacteroides caecimuris I48, a genome-scale metabolic model of Bacteroides caecimuris I48, version 2.01. It holds 15 reactions and 22 genes.

1. D-Fructose 1-Phosphate D-Glyceraldehyde-3-Phosphate-Lyase, EC 4.1.2.13
   D-Fructose 1-phosphate ⇌ Dihydroxyacetone phosphate + D-Glyceraldehyde  (cytosol)
   Genes: ADH74_RS06695
   Rhea 30854; KEGG R02568; MetaNetX MNXR99460

2. L-fuculose 1-phosphate aldolase, EC 4.1.2.17
   L-Fuculose 1-phosphate ⇌ Dihydroxyacetone phosphate + (S)-lactaldehyde  (cytosol)
   Genes: ADH74_RS17460
   MetaNetX MNXR82812

3. Rhamnulose-1-phosphate aldolase, EC 4.1.2.19
   L-Rhamnulose 1-phosphate ⇌ Dihydroxyacetone phosphate + (S)-lactaldehyde  (cytosol)
   Genes: ADH74_RS12830
   MetaNetX MNXR84117

4. Hexokinase (D-Mannose:ATP), EC 2.7.1.1, 2.7.1.7
   ATP + D-Mannose → ADP + H+ + D-Mannose 6-phosphate  (cytosol)
   Rhea 11031; KEGG R01326; MetaNetX MNXR95795

5. Mannose-6-Phosphate Isomerase, EC 5.3.1.8
   D-Mannose 6-phosphate ⇌ D-Fructose 6-phosphate  (cytosol)
   Genes: ADH74_RS09695
   KEGG R01819; MetaNetX MNXR101382

6. Phosphomannomutase, EC 5.4.2.8
   D-Mannose 1-phosphate ⇌ D-Mannose 6-phosphate  (cytosol)
   Genes: ADH74_RS18995
   Rhea 11143; KEGG R01818; MetaNetX MNXR101729

7. Mannose-1-Phosphate Guanylyltransferase (GDP), EC 2.7.7.22
   GDP + H+ + D-Mannose 1-phosphate → GDP-alpha-D-mannose(2-) + phosphate  (cytosol)
   Genes: ADH74_RS17100 or ADH74_RS02705
   Rhea 12908; KEGG R00883; MetaNetX MNXR101376

8. GDP-D-Mannose Dehydratase, EC 4.2.1.47
   GDP-alpha-D-mannose(2-) → GDP-4-dehydro-6-deoxy-alpha-D-mannose(2-) + H2O  (cytosol)
   Genes: ADH74_RS09270
   Rhea 23823; KEGG R00888; MetaNetX MNXR100377

9. GDP-L-Fucose Synthase, EC 1.1.1.271
   GDP-4-dehydro-6-deoxy-alpha-D-mannose(2-) + H+ + NADPH → GDP-L-fucose(2-) + NADP+  (cytosol)
   Genes: ADH74_RS09275
   Rhea 18888; KEGG R05692; MetaNetX MNXR100108

10. Alpha-galactosidase (EC 3.2.1.22)
   H2O + mannotriose (beta-1,4) ⇌ D-Galactose + Melibiose  (cytosol)
   Genes: ADH74_RS13695 or ADH74_RS14575 or ADH74_RS14595 or ADH74_RS14130 or ADH74_RS12025 or ADH74_RS13685 or ADH74_RS13680
   MetaNetX MNXR79744

11. L-rhamnose isomerase, EC 5.3.1.14
   L-Rhamnose ⇌ L-Rhamnulose  (cytosol)
   Genes: ADH74_RS12820
   MetaNetX MNXR4630

12. rhamnulokinase, EC 2.7.1.5
   ATP + L-Rhamnulose → ADP + H+ + L-Rhamnulose 1-phosphate  (cytosol)
   Genes: ADH74_RS12815
   MetaNetX MNXR4631

13. D-Sorbitol Dehydrogenase (D-Fructose Producing), EC 1.1.1.14, 1.1.1.15
   NAD+ + D-glucitol → D-Fructose + H+ + NADH  (cytosol)
   Genes: ADH74_RS05015
   KEGG R00875; MetaNetX MNXR104283

14. Hexokinase (D-Fructose:ATP), EC 2.7.1.1, 2.7.1.4
   ATP + D-Fructose → ADP + D-Fructose 6-phosphate + H+  (cytosol)
   Genes: ADH74_RS06870 or ADH74_RS13475
   KEGG R00867; MetaNetX MNXR100614

15. xylose isomerase, EC 5.3.1.5
   D-glucose ⇌ D-Fructose  (cytosol)
   Genes: ADH74_RS16725
   MetaNetX MNXR93649

Genes: ADH74_RS06695, ADH74_RS17460, ADH74_RS09275, ADH74_RS09270, ADH74_RS06870, ADH74_RS13475, ADH74_RS17100, ADH74_RS02705, ADH74_RS09695, ADH74_RS13695, ADH74_RS14575, ADH74_RS14595, ADH74_RS14130, ADH74_RS12025, ADH74_RS13685, ADH74_RS13680, ADH74_RS18995, ADH74_RS12820, ADH74_RS12815, ADH74_RS12830, ADH74_RS05015, ADH74_RS16725